Lipopolysaccharide biosynthesis in Brucella neotomae 5K33

Class: Bacterial outer membrane biogenesis. Proteins placed by automatic annotation (unreviewed entries).

Member: 3-deoxy-8-phosphooctulonate synthase (EC 2.5.1.55). Genes: kdsA (BANG_01412, A0A7U8PY65)
  D-arabinose 5-phosphate + phosphoenolpyruvate + H2O = 3-deoxy-alpha-D-manno-2-octulosonate-8-phosphate + phosphate [RHEA:14053]
